DNA replication in Idiomarina aquatica

Class: Genetic information processing. Proteins placed by automatic annotation (unreviewed entries).

Member: ribonucleoside-diphosphate reductase (EC 1.17.4.1). Genes: DEU29_101351 (A0A4R6PU50)
  a 2'-deoxyribonucleoside 5'-diphosphate + [thioredoxin]-disulfide + H2O = a ribonucleoside 5'-diphosphate + [thioredoxin]-dithiol [RHEA:23252]
Other members. Genes: DEU29_101352 (A0A4R6PRP9)
